Organism: Hydrogenothermus marinus. Proteins placed by automatic annotation (unreviewed entries).

Member: starch synthase (EC 2.4.1.21). Genes: glgA (CLV39_0330, A0A3M0BKP4)
  [(1->4)-alpha-D-glucosyl](n) + ADP-alpha-D-glucose = [(1->4)-alpha-D-glucosyl](n+1) + ADP + H(+) [RHEA:18189]
Other members. Genes: glgB (CLV39_0331, A0A3M0BS98)

Pathway: glycogen biosynthesis (glycan biosynthesis) in Hydrogenothermus marinus.
